AMP biosynthesis via salvage pathway in Caulobacter henricii

Class: Purine metabolism. Proteins placed by automatic annotation (unreviewed entries).

Sub-pathway: AMP from ADP
Step 1 of 1: adenylate kinase (EC 2.7.4.3). Genes: adk (AQ619_06325, A0A0P0NYN5)
  AMP + ATP = 2 ADP [RHEA:12973]
